A KEGG organism pathway
Organism: Helicobacter ailurogastricus (Prokaryotes > Bacteria > Campylobacterota > Helicobacter)
The steps and any description are KEGG's general ones. This genome's genes are matched to them by orthology.

Reaction sequence 1
1) Acetyl-CoA <=> Acetyl phosphate. Acetyl-CoA + Orthophosphate <=> CoA + Acetyl phosphate (R00230, EC 2.3.1.8). Catalysed by phosphate acetyltransferase: ASB7_12420.
2) Acetyl phosphate <=> Acetate. ATP + Acetate <=> ADP + Acetyl phosphate (R00315, EC 2.7.2.1). Catalysed by acetate kinase: ackA (ASB7_12440).

Further reactions
- L-Cysteate => Taurine. L-Cysteate <=> Taurine + CO2 (R01682, EC 4.1.1.15). Catalysed by glutamate decarboxylase: gadB (ASB7_06990).
- Taurine => 5-L-Glutamyl-taurine. (5-L-Glutamyl)-peptide + Taurine <=> Peptide + 5-L-Glutamyl-taurine (R01687, EC 2.3.2.2). Catalysed by gamma-glutamyltranspeptidase / glutathione hydrolase: ASB7_04200.
- L-Alanine <=> Pyruvate. L-Alanine + NAD+ + H2O <=> Pyruvate + Ammonia + NADH + H+ (R00396, EC 1.4.1.1). Catalysed by alanine dehydrogenase: ASB7_05040.
- 3-Sulfino-L-alanine => Hypotaurine. 3-Sulfino-L-alanine <=> Hypotaurine + CO2 (R02466, EC 4.1.1.15). Catalysed by glutamate decarboxylase: gadB.

This pathway is Taurine and hypotaurine metabolism - Helicobacter ailurogastricus.
KEGG pathway hail00430
Class: Metabolism > Metabolism of other amino acids

Modules complete in this genome
- Phosphate acetyltransferase-acetate kinase pathway, acetyl-CoA => acetate (M00579)
